Organism: Musa acuminata
Source: BananaCyc enzyme list, placed on PMN pathways by enzyme name (computationally predicted pathway/genome database)

Reactions in order:
1. a very-long-chain 2,3,4-saturated fatty acyl CoA + malonyl-CoA => a very-long-chain 3-oxoacyl-CoA + CO2 + coenzyme A (EC 2.3.1.199)
   enzyme: very-long-chain 3-ketoacyl-CoA synthase, encoded by MA10_G00140, MA05_G11040, MA05_G12350, MA10_G17470, MA10_G18030, MA01_G04650, MA10_G28390, MA06_G13200, MA01_G13760, MA06_G25850, MA06_G29040, MA06_G38540, MA03_G26620, MA07_G03730, MA07_G08400, MA04_G02980, MA02_G10860, MA08_G04050, MA02_G15090, MA04_G08880, MA08_G06710, MA02_G23450, MA03_G01680, MA03_G01910, MA03_G02070, MA00_G00260, MA04_G21120, MA08_G17660, MA04_G22350, MA04_G24510, MA03_G07350, MA08_G31370, MA04_G32180, MA04_G32880, MA09_G06710, MA05_G05620, MA09_G26890, MA05_G08720, MA05_G08790
2. a very-long-chain 3-oxoacyl-CoA + NADPH + H+ => a very-long-chain (3R)-3-hydroxyacyl-CoA + NADP+ (EC 1.1.1.330)
   enzyme: very-long-chain 3-oxoacyl-CoA reductase, encoded by MA10_G02150, MA10_G03820, MA11_G03200, MA11_G20100, MA11_G22770, MA01_G16940, MA03_G14400, MA03_G17840, MA03_G23090, MA07_G15140, MA02_G07870, MA02_G09990, MA02_G20440, MA08_G11620, MA08_G21700
3. a very-long-chain (3R)-3-hydroxyacyl-CoA => a very-long-chain (2E)-2-enoyl-CoA + H2O (EC 4.2.1.134)
   enzyme: very-long-chain 3-hydroxyacyl-CoA dehydratase, encoded by MA10_G22730, MA07_G15080, MA02_G17940
4. a very-long-chain (2E)-2-enoyl-CoA + NADPH + H+ => a very-long-chain 2,3,4-saturated fatty acyl CoA + NADP+ (EC 1.3.1.93)
   enzyme: very-long-chain enoyl-CoA reductase, encoded by MA10_G26520, MA06_G06690

Genes (59): MA10_G00140, MA05_G11040, MA05_G12350, MA10_G17470, MA10_G18030, MA01_G04650, MA10_G28390, MA06_G13200, MA01_G13760, MA06_G25850, MA06_G29040, MA06_G38540, MA03_G26620, MA07_G03730, MA07_G08400, MA04_G02980, MA02_G10860, MA08_G04050, MA02_G15090, MA04_G08880, MA08_G06710, MA02_G23450, MA03_G01680, MA03_G01910, MA03_G02070, MA00_G00260, MA04_G21120, MA08_G17660, MA04_G22350, MA04_G24510, MA03_G07350, MA08_G31370, MA04_G32180, MA04_G32880, MA09_G06710, MA05_G05620, MA09_G26890, MA05_G08720, MA05_G08790, MA10_G02150, MA10_G03820, MA11_G03200, MA11_G20100, MA11_G22770, MA01_G16940, MA03_G14400, MA03_G17840, MA03_G23090, MA07_G15140, MA02_G07870, MA02_G09990, MA02_G20440, MA08_G11620, MA08_G21700, MA10_G22730, MA07_G15080, MA02_G17940, MA10_G26520, MA06_G06690

The pathway described above is: very long chain fatty acid biosynthesis I

Identifier: PWY-5080
Synonyms: VLCFAs biosynthesis I; VLCFAs biosynthesis
Pathway class: Fatty Acid Biosynthesis
Evidence in the reference record: computational

Summary (from the reference record of this pathway):
A significant amount of the fatty acids synthesized in animals by the cytosolic enzyme complex fatty acid synthase (FAS) or taken up by the diet are further elongated into very long chain fatty acids (VLCFAs), which are at least 22 carbons in length. VLCFAs are also important in plants, where they are the main constituents of hydrophobic polymers (such as cuticular waxes, seed oils and membrane sphigolipids) that prevent dessication at the leaf surface and provide stability to pollen grains [PMID 15277688]. VLCFAs are synthesized in the endoplasmic reticulum by sequential addition of C2 moieties from malonyl-CoA to preformed C18 acyl groups derived from the de novo fatty acid biosynthesis pathway. Each elongation cycle is composed of 4 reactions, similar to that of de novo fatty acid biosynthesis, condensation of a long-chain acyl-CoA and malonyl-CoA to form a 3-oxoacyl-CoA, reduction to a 3-hydroxyacyl-CoA, dehydration to a trans-2,3-dehydroacyl-CoA, and a final reduction to yield a chain-elongated fatty acyl-CoA [PMID 16564093]. Unlike in de novo fatty acid biosynthesis, malonyl-CoA rather than a malonyl-[acp] is used in the condensing reaction. The elongation cycle is catalyzed by a membrane-bound enzyme complex, the elongase [PMID 10907783], which is composed of four enzymes, 3-ketoacyl-CoA synthase or condensing enzyme [PMID 11341960], 3-ketoacyl-CoA reductase, 3-hydroxyacyl-CoA dehydratase and enoyl-CoA reductase [PMID 15829606]. Substrate and tissue specificity of VLCFAs elongation is determined by the condensing enzyme, which catalyzes the rate-limiting reaction. Both saturated and unsaturated fatty acids are elongated via this pathway. Both NADPH and NADH were shown used as the effective reducing power in the two reduction steps, however in many reported cases NADPH is the 'preferred' reductant (reviewed in [PMID 8190743] and [PMID 16564093]).
